Amino acid metabolism > degradation > cysteine > cysteine desulfhydrase
Anthoceros agrestis, MapMan bin assignment (PLAZA 5.0)

Identifier: 4.2.6.3
Parent bin: Amino acid metabolism > degradation > cysteine

Genes assigned to this bin (1):
- AagrBONN_evm.TU.Sc2ySwM_228.910
